Biotin biosynthesis in Siminovitchia fortis

Class: Cofactor biosynthesis. Proteins placed by automatic annotation (unreviewed entries).

Sub-pathway: biotin from 7,8-diaminononanoate
Step 2 of 2: biotin synthase (EC 2.8.1.6). Genes: bioB (D4N35_012915, A0A443IPD1)
  (4R,5S)-dethiobiotin + (sulfur carrier)-SH + 2 reduced [2Fe-2S]-[ferredoxin] + 2 S-adenosyl-L-methionine = (sulfur carrier)-H + biotin + 2 5'-deoxyadenosine + 2 L-methionine + 2 oxidized [2Fe-2S]-[ferredoxin] [RHEA:22060]
